Malonyl-CoA biosynthesis in Caballeronia glebae

Class: Lipid metabolism. Proteins placed by automatic annotation (unreviewed entries).

Sub-pathway: malonyl-CoA from acetyl-CoA
Step 1 of 1: biotin carboxylase (EC 6.3.4.14). Genes: AWB82_02396 (A0A158AIF1), AWB82_03285 (A0A158AZ34)
  N(6)-biotinyl-L-lysyl-[protein] + hydrogencarbonate + ATP = N(6)-carboxybiotinyl-L-lysyl-[protein] + ADP + phosphate + H(+) [RHEA:13501]
Step 1 of 1: acetyl-CoA carboxytransferase (EC 2.1.3.15). Genes: accD (AWB82_04847, A0A158C0Z5), accA (AWB82_06043, A0A158CZ90)
  N(6)-carboxybiotinyl-L-lysyl-[protein] + acetyl-CoA = N(6)-biotinyl-L-lysyl-[protein] + malonyl-CoA [RHEA:54728]
